Peptidyl-diphthamide biosynthesis in Penelope pileata

Class: Protein modification. Proteins placed by automatic annotation (unreviewed entries).

Member: diphthine--ammonia ligase (EC 6.3.1.14). Genes: Dph6 (PENPIL_R15079, A0A851PBV6)
  diphthine-[translation elongation factor 2] + NH4(+) + ATP = diphthamide-[translation elongation factor 2] + AMP + diphosphate + H(+) [RHEA:19753]
Member: diphthine methyl ester synthase (EC 2.1.1.314). Genes: Dph5 (PENPIL_R09884, A0A851P4L5)
  2-[(3S)-amino-3-carboxypropyl]-L-histidyl-[translation elongation factor 2] + 4 S-adenosyl-L-methionine = diphthine methyl ester-[translation elongation factor 2] + 4 S-adenosyl-L-homocysteine + 3 H(+) [RHEA:42652]
Other members. Genes: Dph2 (PENPIL_R00541, A0A851NHB4)
